One subsystem of EMBL GEMs Nocardia thailandica NBRC 100428, a genome-scale metabolic model of Nocardia thailandica NBRC 100428: 5 reactions and 3 genes.
The model file names no subsystems; reactions are grouped by the subsystem or pathway that their identifiers have in BiGG, VMH, KEGG or MetaCyc, so a group may be only a fragment of its pathway.

1. D-alanine-D-alanine dipeptidase, EC 3.4.13.22
   D-Alanyl-D-alanine + H2O → 2 D-Alanine  (cytosol)
   Genes: WP_043648126.1

2. Murein D,D-endopeptidase (murein4px4p) (periplasm)
   H2O + Two disacharide linked murein units, tetrapeptide corsslinked tetrapeptide (A2pm->D-ala) (middle of chain) → Two linked disacharide tetrapeptide murein units (uncrosslinked, middle of chain)  (periplasm)
   Genes: WP_083884842.1

3. Murein lytic transglycosylase (murein4p4p) (periplasm)
   Two linked disacharide tetrapeptide murein units (uncrosslinked, middle of chain) → 2 N-Acetyl-D-glucosamine(anhydrous)N-Acetylmuramyl-tetrapeptide  (periplasm)

4. N-Acetyl-D-glucosamine(anhydrous)N-Acetylmuramyl-tetrapeptide amidase (periplasm)
   N-Acetyl-D-glucosamine(anhydrous)N-Acetylmuramyl-tetrapeptide + H2O → L-alanine-D-glutamate-meso-2,6-diaminoheptanedioate-D-alanine + N-Acetyl-D-glucosamine(anhydrous)N-Acetylmuramic acid  (periplasm)
   Genes: WP_043650933.1

5. Murein D,D-endopeptidase (murein5px4p) (periplasm)
   H2O + Two disacharide linked murein units, pentapeptide crosslinked tetrapeptide (A2pm->D-ala) (middle of chain) → Two linked disacharide pentapeptide and tetrapeptide murein units (uncrosslinked, middle of chain)  (periplasm)
   Genes: WP_083884842.1

Subsystem: Murein Recycling